ATP synthase subunit alpha, mitochondrial (Atp5f1a, UniProt Q6P753)

Organism: Rattus norvegicus

Function
Mitochondrial membrane ATP synthase (F(1)F(0) ATP synthase or Complex V) produces ATP from ADP in the presence of a proton gradient across the membrane which is generated by electron transport complexes of the respiratory chain. F-type ATPases consist of two structural domains, F(1) - containing the extramembraneous catalytic core, and F(0) - containing the membrane proton channel, linked together by a central stalk and a peripheral stalk. During catalysis, ATP synthesis in the catalytic domain of F(1) is coupled via a rotary mechanism of the central stalk subunits to proton translocation. Subunits alpha and beta form the catalytic core in F(1). Rotation of the central stalk against the surrounding alpha(3)beta(3) subunits leads to hydrolysis of ATP in three separate catalytic sites on the beta subunits. Subunit alpha does not bear the catalytic high-affinity ATP-binding sites (By similarity).